Glycine cleavage in Xylanimonas cellulosilytica DSM 15894

Genome GCF_000024965.1 (Actinomycetota); 5 of 5 orthologous groups present.

- GcvP1, Glycine cleavage system protein P (pyridoxal-binding), N-terminal domain (COG0403; EC 1.4.4.2): XCEL_RS00235 (WP_050758094.1, 1048 aa)
- GcvP2, Glycine cleavage system protein P (pyridoxal-binding), C-terminal domain (COG1003; EC 1.4.4.2): XCEL_RS00235 (WP_050758094.1, 1048 aa)
- GcvT, Glycine cleavage system protein T (aminomethyltransferase) (COG0404; EC 2.1.2.10): XCEL_RS00240 (WP_012876831.1, 379 aa)
- GcvH, Glycine cleavage system protein H (lipoate-binding) (COG0509): XCEL_RS00245 (WP_012876832.1, 122 aa)
- Lpd, Dihydrolipoyl dehydrogenase (COG1249; EC 1.8.1.4): XCEL_RS05025 (WP_245534437.1, 477 aa), XCEL_RS05385 (WP_012877849.1, 509 aa), XCEL_RS11815 (WP_012879110.1, 467 aa)
